DNA IR-damage and cellular response via ATR (part 3 of 4)
Rattus norvegicus pathway, WikiPathways WP4016
This pathway was inferred from Homo sapiens pathway WP4016.gpml (WP4016_r141198) with a 92.0% conversion rate.
Classified as: altered double-strand DNA repair pathway; G2/M checkpoint pathway; G1/S DNA damage checkpoint pathway; ATM and Rad3-related (ATR) signaling pathway; Seckel syndrome; altered single-strand DNA repair pathway; skin cancer; cancer

- Kassube SA et al. (2013) Structural mimicry in transcription regulation of human RNA polymerase II by the DNA helicase RECQL5. Nat Struct Mol Biol. PMID 23748380
- Wilson DM 3rd et al. (1998) Hex1: a new human Rad2 nuclease family member with homology to yeast exonuclease 1. Nucleic Acids Res. PMID 9685493
- Duncan PI et al. (1998) The Clk2 and Clk3 dual-specificity protein kinases regulate the intranuclear distribution of SR proteins and influence pre-mRNA splicing. Exp Cell Res. PMID 9637771
- Ma CA et al. (2011) Dendritic cells from humans with hypomorphic mutations in IKBKG/NEMO have impaired mitogen-activated protein kinase activity. Hum Mutat. PMID 21309033
- Ciccia A et al. (2009) The SIOD disorder protein SMARCAL1 is an RPA-interacting protein involved in replication fork restart. Genes Dev. PMID 19793862
- Reinemund J et al. (2009) Poly(ADP-ribose) polymerase-1 (PARP-1) transcriptionally regulates angiotensin AT2 receptor (AT2R) and AT2R binding protein (ATBP) genes. Biochem Pharmacol. PMID 19344625
- Mullen TE et al. (2008) Degradation of histone mRNA requires oligouridylation followed by decapping and simultaneous degradation of the mRNA both 5' to 3' and 3' to 5'. Genes Dev. PMID 18172165
- Wolff S et al. (1988) Human lymphocytes exposed to low doses of ionizing radiations become refractory to high doses of radiation as well as to chemical mutagens that induce double-strand breaks in DNA. Int J Radiat Biol Relat Stud Phys Chem Med. PMID 3257477
- Ngadjeua F et al. (2013) Two-sided ubiquitin binding of NF-κB essential modulator (NEMO) zinc finger unveiled by a mutation associated with anhidrotic ectodermal dysplasia with immunodeficiency syndrome. J Biol Chem. PMID 24100029
- Yuan J et al. (2010) Focus on histone variant H2AX: to be or not to be. FEBS Lett. PMID 20493860
- Tsuji T et al. (2006) Essential role of phosphorylation of MCM2 by Cdc7/Dbf4 in the initiation of DNA replication in mammalian cells. Mol Biol Cell. PMID 16899510
- Singh N et al. (2012) Dual recognition of phosphoserine and phosphotyrosine in histone variant H2A.X by DNA damage response protein MCPH1. PNAS. PMID 22908299
- Almendral JM et al. (1987) Cloning and sequence of the human nuclear protein cyclin: homology with DNA-binding proteins. Proc Natl Acad Sci USA. PMID 2882507
- Honda R et al. (1997) Oncoprotein MDM2 is a ubiquitin ligase E3 for tumor suppressor p53. FEBS Lett. PMID 9450543
- Nieduszynski CA et al. (2002) Whole-genome analysis of animal A- and B-type cyclins. Genome Biol. PMID 12537559
- Casenghi M et al. (2003) Polo-like kinase 1 regulates Nlp, a centrosome protein involved in microtubule nucleation. Dev Cell. PMID 12852856
- Yoshioka K et al. (2006) ATR kinase activation mediated by MutSalpha and MutLalpha in response to cytotoxic O6-methylguanine adducts. Mol Cell. PMID 16713580
- Lee MS et al. (2005) Structure of the BRCT repeat domain of MDC1 and its specificity for the free COOH-terminal end of the gamma-H2AX histone tail. J Biol Chem. PMID 16049003
- Todorov IT et al. (1994) A human nuclear protein with sequence homology to a family of early S phase proteins is required for entry into S phase and for cell division. J Cell Sci. PMID 8175912
- Interthal H et al. (2005) Human Tdp1 cleaves a broad spectrum of substrates, including phosphoamide linkages. J Biol Chem. PMID 16141202
- Muzzolini L et al. (2007) Different quaternary structures of human RECQ1 are associated with its dual enzymatic activity. PLoS Biol. PMID 17227144
- Tibbetts RS et al. (1999) A role for ATR in the DNA damage-induced phosphorylation of p53. Genes Dev. PMID 9925639
- Su TT et al. (2000) Activating the DNA damage checkpoint in a developmental context. Curr Biol. PMID 10679321
- Trimborn M et al. (2004) Mutations in microcephalin cause aberrant regulation of chromosome condensation. Am J Hum Genet. PMID 15199523
- Regad T et al. (2001) PML mediates the interferon-induced antiviral state against a complex retrovirus via its association with the viral transactivator. EMBO J. PMID 11432836
- Gradia S et al. (1999) hMSH2-hMSH6 forms a hydrolysis-independent sliding clamp on mismatched DNA. Mol Cell. PMID 10078208
- Ball HL et al. (2005) ATRIP oligomerization is required for ATR-dependent checkpoint signaling. J Biol Chem. PMID 16027118
- Deming PB et al. (2002) ATR enforces the topoisomerase II-dependent G2 checkpoint through inhibition of Plk1 kinase. J Biol Chem. PMID 12147700
- Sims JJ et al. (2009) Linkage-specific avidity defines the lysine 63-linked polyubiquitin-binding preference of rap80. Mol Cell. PMID 19328070
- Timmers C et al. (2001) Positional cloning of a novel Fanconi anemia gene, FANCD2. Mol Cell. PMID 11239453
- Cliby WA et al. (1998) Overexpression of a kinase-inactive ATR protein causes sensitivity to DNA-damaging agents and defects in cell cycle checkpoints. EMBO J. PMID 9427750
- Shiloh Y (2003) ATM and related protein kinases: safeguarding genome integrity. Nat Rev Cancer. PMID 12612651
- Liu F et al. (2006) CtIP activates its own and cyclin D1 promoters via the E2F/RB pathway during G1/S progression. Mol Cell Biol. PMID 16581787
- Guglielmi C et al. (2013) Identification of two novel BRCA1-partner genes in the DNA double-strand break repair pathway. Breast Cancer Res Treat. PMID 24104880
- Taleei R et al. . PMID 25813721
- Marston NJ et al. (1999) Interaction between the product of the breast cancer susceptibility gene BRCA2 and DSS1, a protein functionally conserved from yeast to mammals. Mol Cell Biol. PMID 10373512
- Liu Q et al. (2000) Chk1 is an essential kinase that is regulated by Atr and required for the G(2)/M DNA damage checkpoint. Genes Dev. PMID 10859164
- Kurata M et al. (2002) Characterization of t(3;6)(q27;p21) breakpoints in B-cell non-Hodgkin's lymphoma and construction of the histone H4/BCL6 fusion gene, leading to altered expression of Bcl-6. Cancer Res. PMID 12414651
- Drost M et al. (2010) A cell-free assay for the functional analysis of variants of the mismatch repair protein MLH1. Hum Mutat. PMID 20020535
- Phelan ML et al. (1999) Reconstitution of a core chromatin remodeling complex from SWI/SNF subunits. Mol Cell. PMID 10078207
- Wu CJ et al. (2006) Sensing of Lys 63-linked polyubiquitination by NEMO is a key event in NF-kappaB activation [corrected]. Nat Cell Biol. PMID 16547522
- Rasio D et al. (1995) Genomic organization of the ATM locus involved in ataxia-telangiectasia. Cancer Res. PMID 8521392
- Tsai HJ et al. (2006) Involvement of topoisomerase III in telomere-telomere recombination. J Biol Chem. PMID 16546998
- Bartek J et al. (2003) Chk1 and Chk2 kinases in checkpoint control and cancer. Cancer Cell. PMID 12781359
- Bermudez VP et al. (2003) Loading of the human 9-1-1 checkpoint complex onto DNA by the checkpoint clamp loader hRad17-replication factor C complex in vitro. Proc Natl Acad Sci U S A. PMID 12578958
- Seifert M et al. (2008) The DNA-mismatch repair enzyme hMSH2 modulates UV-B-induced cell cycle arrest and apoptosis in melanoma cells. J Invest Dermatol. PMID 17611581
- Hammarsten O et al. (1998) DNA-dependent protein kinase: DNA binding and activation in the absence of Ku. Proc Natl Acad Sci U S A. PMID 9435225
- Clerici M et al. (2009) Unusual bipartite mode of interaction between the nonsense-mediated decay factors, UPF1 and UPF2. EMBO J. PMID 19556969
- Longerich S et al. (2009) FANCI binds branched DNA and is monoubiquitinated by UBE2T-FANCL. J Biol Chem. PMID 19589784
- Basso K et al. (2012) BCL6 positively regulates AID and germinal center gene expression via repression of miR-155. J Exp Med. PMID 23166356
- Arimoto K et al. (2010) Polyubiquitin conjugation to NEMO by triparite motif protein 23 (TRIM23) is critical in antiviral defense. Proc Natl Acad Sci U S A. PMID 20724660
- Fourest-Lieuvin A et al. (2006) Microtubule regulation in mitosis: tubulin phosphorylation by the cyclin-dependent kinase Cdk1. Mol Biol Cell. PMID 16371510
- Wang B et al. (2007) Abraxas and RAP80 form a BRCA1 protein complex required for the DNA damage response. Science. PMID 17525340
- Strebhardt K (2010) Multifaceted polo-like kinases: drug targets and antitargets for cancer therapy. Nat Rev Drug Discov. PMID 20671765
- Puranam KL et al. (1994) Cloning and characterization of RECQL, a potential human homologue of the Escherichia coli DNA helicase RecQ. J Biol Chem. PMID 7961977
- Lee Bi BI et al. (2002) Molecular interactions of human Exo1 with DNA. Nucleic Acids Res. PMID 11842105
- Kitao S et al. (1998) Cloning of two new human helicase genes of the RecQ family: biological significance of multiple species in higher eukaryotes. Genomics. PMID 9878247
- Inamdar KV et al. (2002) Conversion of phosphoglycolate to phosphate termini on 3' overhangs of DNA double strand breaks by the human tyrosyl-DNA phosphodiesterase hTdp1. J Biol Chem. PMID 12023295
- Price A (1993) The repair of ionising radiation-induced damage to DNA. Semin Cancer Biol. PMID 8513149
- Cui S et al. (2004) Analysis of the unwinding activity of the dimeric RECQ1 helicase in the presence of human replication protein A. Nucleic Acids Res. PMID 15096578
- Hirai I et al. (2004) Human hRad1 but not hRad9 protects hHus1 from ubiquitin-proteasomal degradation. Oncogene. PMID 15122316
- Yang X et al. (2001) O-linkage of N-acetylglucosamine to Sp1 activation domain inhibits its transcriptional capability. Proc Natl Acad Sci U S A. PMID 11371615
- Pollok S et al. (2007) Human Cdc45 is a proliferation-associated antigen. FEBS J. PMID 17608804
- Sage JM et al. (2010) Discovery of a novel function for human Rad51: maintenance of the mitochondrial genome. J Biol Chem. PMID 20413593
- Huang TT et al. (2006) Regulation of DNA repair by ubiquitylation. Nat Rev Mol Cell Biol. PMID 16633336
- Maldonado-Codina G et al. (1992) Cyclins A and B associate with chromatin and the polar regions of spindles, respectively, and do not undergo complete degradation at anaphase in syncytial Drosophila embryos. J Cell Biol. PMID 1531147
- Langland G et al. (2002) The BLM helicase is necessary for normal DNA double-strand break repair. Cancer Res. PMID 12019152
- Huang X et al. (2005) DNA damage-induced mitotic catastrophe is mediated by the Chk1-dependent mitotic exit DNA damage checkpoint. Proc Natl Acad Sci U S A. PMID 15650047
- Jeggo PA et al. (2011) The role of homologous recombination in radiation-induced double-strand break repair. Radiother Oncol. PMID 21737170
- Sanchez Y et al. (1997) Conservation of the Chk1 checkpoint pathway in mammals: linkage of DNA damage to Cdk regulation through Cdc25. Science. PMID 9278511
- Erzgräber G et al. (1992) DNA structures and radiation injury. Adv Space Res. PMID 11537053
- Filippini1 SE et al. (2013) Breast cancer genes: beyond BRCA1 and BRCA2. Front Biosci. PMID 23747889
- Li S et al. (2000) Functional link of BRCA1 and ataxia telangiectasia gene product in DNA damage response. Nature. PMID 10910365
- Yu X et al. (2006) BRCA1 ubiquitinates its phosphorylation-dependent binding partner CtIP. Genes Dev. PMID 16818604
- Kim H et al. (2007) CCDC98 is a BRCA1-BRCT domain-binding protein involved in the DNA damage response. Nat Struct Mol Biol. PMID 17643122
- Potts PR et al. (2006) Human SMC5/6 complex promotes sister chromatid homologous recombination by recruiting the SMC1/3 cohesin complex to double-strand breaks. EMBO J. PMID 16810316
- Lee J et al. (2007) The Rad9-Hus1-Rad1 checkpoint clamp regulates interaction of TopBP1 with ATR. J Biol Chem. PMID 17636252
- Meetei AR et al. (2003) A multiprotein nuclear complex connects Fanconi anemia and Bloom syndrome. Mol Cell Biol. PMID 12724401
- Jacobs HW et al. (2001) A complex degradation signal in Cyclin A required for G1 arrest, and a C-terminal region for mitosis. EMBO J. PMID 11350926
- Pabla N et al. (2011) hMSH2 recruits ATR to DNA damage sites for activation during DNA damage-induced apoptosis. J Biol Chem. PMID 21285353
- LaRocque JR et al. (2007) Drosophila ATR in double-strand break repair. Genetics. PMID 17194776
- Goldberg M et al. (2003) MDC1 is required for the intra-S-phase DNA damage checkpoint. Nature. PMID 12607003
- Morris JR et al. (2004) BRCA1 : BARD1 induces the formation of conjugated ubiquitin structures, dependent on K6 of ubiquitin, in cells during DNA replication and repair. Hum Mol Genet. PMID 14976165
- Wu Y et al. (2010) Fanconi anemia group J mutation abolishes its DNA repair function by uncoupling DNA translocation from helicase activity or disruption of protein-DNA complexes. Blood. PMID 20639400
- Martin N et al. (2012) Physical and functional interaction between PML and TBX2 in the establishment of cellular senescence. EMBO J. PMID 22002537
- Shao G et al. (2009) The Rap80-BRCC36 de-ubiquitinating enzyme complex antagonizes RNF8-Ubc13-dependent ubiquitination events at DNA double strand breaks. Proc Natl Acad Sci U S A. PMID 19202061
- Miki Y et al. (1994) A strong candidate for the breast and ovarian cancer susceptibility gene BRCA1. Science. PMID 7545954
- Bauerschmidt C et al. (2011) Cohesin phosphorylation and mobility of SMC1 at ionizing radiation-induced DNA double-strand breaks in human cells. Exp Cell Res. PMID 21056556
- Ahel I et al. (2008) Poly(ADP-ribose)-binding zinc finger motifs in DNA repair/checkpoint proteins. Nature. PMID 18172500
- Freie BW et al. (2004) A role for the Fanconi anemia C protein in maintaining the DNA damage-induced G2 checkpoint. J Biol Chem. PMID 15377654
- David Y et al. (2010) The E2 ubiquitin-conjugating enzymes direct polyubiquitination to preferred lysines. J Biol Chem. PMID 20061386
- Okuda M et al. (2000) Nucleophosmin/B23 is a target of CDK2/cyclin E in centrosome duplication. Cell. PMID 11051553
- Yan S et al. (2009) TopBP1 and DNA polymerase alpha-mediated recruitment of the 9-1-1 complex to stalled replication forks: implications for a replication restart-based mechanism for ATR checkpoint activation. Cell Cycle. PMID 19652550
- Malumbres M et al. (2005) Mammalian cyclin-dependent kinases. Trends Biochem Sci. PMID 16236519
- Shimada N et al. (2008) Modulation of M2-type pyruvate kinase activity by the cytoplasmic PML tumor suppressor protein. Genes Cells. PMID 18298799
- Hahnfeldt P et al. (1992) Evolution of DNA damage in irradiated cells. J Math Biol. PMID 1578192
- Xue Y et al. (2002) A minimal exonuclease domain of WRN forms a hexamer on DNA and possesses both 3'- 5' exonuclease and 5'-protruding strand endonuclease activities. Biochemistry. PMID 11863428
- Roshak AK et al. (2000) The human polo-like kinase, PLK, regulates cdc2/cyclin B through phosphorylation and activation of the cdc25C phosphatase. Cell Signal. PMID 11202906
- Tewari M et al. (1995) Yama/CPP32 beta, a mammalian homolog of CED-3, is a CrmA-inhibitable protease that cleaves the death substrate poly(ADP-ribose) polymerase. Cell. PMID 7774019
- Erdile LF et al. (1991) Characterization of a cDNA encoding the 70-kDa single-stranded DNA-binding subunit of human replication protein A and the role of the protein in DNA replication. J Biol Chem. PMID 2050703
- Chen Y et al. (2004) Chk1 in the DNA damage response: conserved roles from yeasts to mammals. DNA Repair (Amst). PMID 15279789
- Qiu J et al. (1999) Human exonuclease 1 functionally complements its yeast homologues in DNA recombination, RNA primer removal, and mutation avoidance. J Biol Chem. PMID 10364235
- Sharma S et al. (2003) The exonucleolytic and endonucleolytic cleavage activities of human exonuclease 1 are stimulated by an interaction with the carboxyl-terminal region of the Werner syndrome protein. J Biol Chem. PMID 12704184
- Seki M et al. (1994) Purification of two DNA-dependent adenosinetriphosphatases having DNA helicase activity from HeLa cells and comparison of the properties of the two enzymes. J Biochem. PMID 8056767
- Gibbs-Seymour I et al. (2016) HPF1/C4orf27 Is a PARP-1-Interacting Protein that Regulates PARP-1 ADP-Ribosylation Activity. Mol Cell. PMID 27067600
- Zou L et al. (2003) Replication protein A-mediated recruitment and activation of Rad17 complexes. Proc Natl Acad Sci U S A. PMID 14605214
- Zhou Y et al. (2013) DNA-dependent protein kinase regulates DNA end resection in concert with Mre11-Rad50-Nbs1 (MRN) and ataxia telangiectasia-mutated (ATM). J Biol Chem. PMID 24220101
- Harris SL et al. (2005) The p53 pathway: positive and negative feedback loops. Oncogene. PMID 15838523
- Jackson AP et al. (2002) Identification of microcephalin, a protein implicated in determining the size of the human brain. Am J Hum Genet. PMID 12046007
- Pan YR et al. (2009) UV-dependent interaction between Cep164 and XPA mediates localization of Cep164 at sites of DNA damage and UV sensitivity. Cell Cycle. PMID 19197159
- Bridge WL et al. (2005) The BRIP1 helicase functions independently of BRCA1 in the Fanconi anemia pathway for DNA crosslink repair. Nat Genet. PMID 16116421
- Buheitel J et al. (2013) Prophase pathway-dependent removal of cohesin from human chromosomes requires opening of the Smc3-Scc1 gate. EMBO J. PMID 23361318
- Tanos BE et al. (2013) Centriole distal appendages promote membrane docking, leading to cilia initiation. Genes Dev. PMID 23348840
- Garcia-Higuera I et al. (1999) Fanconi anemia proteins FANCA, FANCC, and FANCG/XRCC9 interact in a functional nuclear complex. Mol Cell Biol. PMID 10373536
- Wang W et al. (2006) Mechanism of stimulation of human DNA ligase I by the Rad9-rad1-Hus1 checkpoint complex. J Biol Chem. PMID 16731526
- Polanowska J et al. (2006) A conserved pathway to activate BRCA1-dependent ubiquitylation at DNA damage sites. EMBO J. PMID 16628214
- Lee JH et al. (2013) Ataxia telangiectasia-mutated (ATM) kinase activity is regulated by ATP-driven conformational changes in the Mre11/Rad50/Nbs1 (MRN) complex. J Biol Chem. PMID 23525106
- Gradia S et al. (2000) The role of mismatched nucleotides in activating the hMSH2-hMSH6 molecular switch. J Biol Chem. PMID 10660545
- Varon R et al. (2001) Mutations in the Nijmegen Breakage Syndrome gene (NBS1) in childhood acute lymphoblastic leukemia (ALL). Cancer Res. PMID 11325820
- Feng L et al. (2010) The Lys63-specific deubiquitinating enzyme BRCC36 is regulated by two scaffold proteins localizing in different subcellular compartments. J Biol Chem. PMID 20656690
- Tuteja N et al. (1994) Human DNA helicase II: a novel DNA unwinding enzyme identified as the Ku autoantigen. EMBO J. PMID 7957065
- Neganova I et al. (2011) An important role for CDK2 in G1 to S checkpoint activation and DNA damage response in human embryonic stem cells. Stem Cells. PMID 21319273
- Franks TM et al. (2010) Upf1 ATPase-dependent mRNP disassembly is required for completion of nonsense- mediated mRNA decay. Cell. PMID 21145460
- Rendtlew Danielsen JM et al. (2009) HCLK2 is required for activity of the DNA damage response kinase ATR. J Biol Chem. PMID 19097996
- Garg R et al. (2004) Chromatin association of rad17 is required for an ataxia telangiectasia and rad-related kinase-mediated S-phase checkpoint in response to low-dose ultraviolet radiation. Mol Cancer Res. PMID 15235112
- Nijman SM et al. (2005) The deubiquitinating enzyme USP1 regulates the Fanconi anemia pathway. Mol Cell. PMID 15694335
- Hang H et al. (2000) Physical interactions among human checkpoint control proteins HUS1p, RAD1p, and RAD9p, and implications for the regulation of cell cycle progression. Genomics. PMID 10777662
- Medhurst AL et al. (2001) Direct interactions of the five known Fanconi anaemia proteins suggest a common functional pathway. Hum Mol Genet. PMID 11157805
- Tanaka H et al. (2005) DNA damage-induced phosphorylation of the human telomere-associated protein TRF2. Proc Natl Acad Sci U S A. PMID 16223874
- Myers JS et al. (2006) Rapid activation of ATR by ionizing radiation requires ATM and Mre11. J Biol Chem. PMID 16431910
- Brown NR et al. (2007) Cyclin B and cyclin A confer different substrate recognition properties on CDK2. Cell Cycle. PMID 17495531
- Castro E et al. (2012) The role of BRCA1 and BRCA2 in prostate cancer. Asian J Androl. PMID 22522501
- Hölzel M et al. (2003) FANCD2 protein is expressed in proliferating cells of human tissues that are cancer-prone in Fanconi anaemia. J Pathol. PMID 14517836
- Ellis NA et al. (1995) The Bloom's syndrome gene product is homologous to RecQ helicases. Cell. PMID 7585968
- Saville MK et al. (2004) Regulation of p53 by the ubiquitin-conjugating enzymes UbcH5B/C in vivo. J Biol Chem. PMID 15280377
- Yin J et al. (2005) BLAP75, an essential component of Bloom's syndrome protein complexes that maintain genome integrity. EMBO J. PMID 15775963
- Yu X et al. (2000) Nuclear localization and cell cycle-specific expression of CtIP, a protein that associates with the BRCA1 tumor suppressor. J Biol Chem. PMID 10764811
- Cantor SB et al. (2001) BACH1, a novel helicase-like protein, interacts directly with BRCA1 and contributes to its DNA repair function. Cell. PMID 11301010
- Sapountzi V et al. (2006) Cellular functions of TIP60. Int J Biochem Cell Biol. PMID 16698308
- Bochkarev A et al. (1997) Structure of the single-stranded-DNA-binding domain of replication protein A bound to DNA. Nature. PMID 8990123
- de Jager M et al. (2001) Human Rad50/Mre11 is a flexible complex that can tether DNA ends. Mol Cell. PMID 11741547
- Liu J et al. (2011) Promyelocytic leukemia protein interacts with werner syndrome helicase and regulates double-strand break repair in γ-irradiation-induced DNA damage responses. Biochemistry (Mosc). PMID 21639834
- Wu Q et al. (2016) Structure of BRCA1-BRCT/Abraxas Complex Reveals Phosphorylation-Dependent BRCT Dimerization at DNA Damage Sites. Mol Cell. PMID 26778126
- LeMotte PK et al. (1984) DNA damage induced in human diploid cells by decay of incorporated radionuclides. Cancer Res. PMID 6704953
- Battaglioli E et al. (2002) REST repression of neuronal genes requires components of the hSWI.SNF complex. J Biol Chem. PMID 12192000
- Feng L et al. (2009) MERIT40 facilitates BRCA1 localization and DNA damage repair. Genes Dev. PMID 19261748
- Yuan J et al. (2009) N terminus of CtIP is critical for homologous recombination-mediated double-strand break repair. J Biol Chem. PMID 19759395
- Lo Ten Foe JR et al. (1996) Expression cloning of a cDNA for the major Fanconi anaemia gene, FAA. Nat Genet. PMID 8896563
- Zakut-Houri R et al. (1985) Human p53 cellular tumor antigen: cDNA sequence and expression in COS cells. EMBO J. PMID 4006916
- Sobhian B et al. (2007) RAP80 targets BRCA1 to specific ubiquitin structures at DNA damage sites. Science. PMID 17525341
- Kaneko H et al. (1997) BLM (the causative gene of Bloom syndrome) protein translocation into the nucleus by a nuclear localization signal. Biochem Biophys Res Commun. PMID 9388480
- Anne SL et al. (2007) Phosphorylation of huntingtin by cyclin-dependent kinase 5 is induced by DNA damage and regulates wild-type and mutant huntingtin toxicity in neurons. J Neurosci. PMID 17611284
- Wright JA et al. (1998) Protein kinase mutants of human ATR increase sensitivity to UV and ionizing radiation and abrogate cell cycle checkpoint control. Proc Natl Acad Sci U S A. PMID 9636169
- Kitao S et al. (1999) Rothmund-thomson syndrome responsible gene, RECQL4: genomic structure and products. Genomics. PMID 10552928
- Kim H et al. (2007) Ubiquitin-binding protein RAP80 mediates BRCA1-dependent DNA damage response. Science. PMID 17525342
- DeMott MS et al. (1998) Replication protein A stimulates long patch DNA base excision repair. J Biol Chem. PMID 9765279
- Stiff T et al. (2005) Nbs1 is required for ATR-dependent phosphorylation events. EMBO J. PMID 15616588
- Roberts SA et al. (2010) Ku is a 5'-dRP/AP lyase that excises nucleotide damage near broken ends. Nature. PMID 20383123
- He Z et al. (1995) RPA involvement in the damage-recognition and incision steps of nucleotide excision repair. Nature. PMID 7700386
- Zhou H et al. (2004) Bcl10 activates the NF-kappaB pathway through ubiquitination of NEMO. Nature. PMID 14695475
- Smogorzewska A et al. (2007) Identification of the FANCI protein, a monoubiquitinated FANCD2 paralog required for DNA repair. Cell. PMID 17412408
- Lieberman HB (2006) Rad9, an evolutionarily conserved gene with multiple functions for preserving genomic integrity. J Cell Biochem. PMID 16365875
- Yang J et al. (2010) Human topoisomerase IIIalpha is a single-stranded DNA decatenase that is stimulated by BLM and RMI1. J Biol Chem. PMID 20445207
- Dellaire G et al. (2006) Promyelocytic leukemia nuclear bodies behave as DNA damage sensors whose response to DNA double-strand breaks is regulated by NBS1 and the kinases ATM, Chk2, and ATR. J Cell Biol. PMID 17030982
- Maréchal A et al. (2014) PRP19 transforms into a sensor of RPA-ssDNA after DNA damage and drives ATR activation via a ubiquitin-mediated circuitry. Mol Cell. PMID 24332808
- Park JY et al. (2008) Identification of a novel human Rad51 variant that promotes DNA strand exchange. Nucleic Acids Res. PMID 18417535
- Kadam S et al. (2000) Functional selectivity of recombinant mammalian SWI/SNF subunits. Genes Dev. PMID 11018012
- Geoffroy MC et al. (2011) Role of promyelocytic leukemia protein in host antiviral defense. J Interferon Cytokine Res. PMID 21198351
- Kawai T et al. (2012) Frequent somatic mosaicism of NEMO in T cells of patients with X-linked anhidrotic ectodermal dysplasia with immunodeficiency. Blood. PMID 22517901
- Branzei D et al. (2008) Regulation of DNA repair throughout the cell cycle. Nat Rev Mol Cell Biol. PMID 18285803
- Shell SM et al. (2009) Checkpoint kinase ATR promotes nucleotide excision repair of UV-induced DNA damage via physical interaction with xeroderma pigmentosum group A. J Biol Chem. PMID 19586908
- St Onge RP et al. (1999) The human G2 checkpoint control protein hRAD9 is a nuclear phosphoprotein that forms complexes with hRAD1 and hHUS1. Mol Biol Cell. PMID 10359610
- Sidi S et al. (2008) Chk1 suppresses a caspase-2 apoptotic response to DNA damage that bypasses p53, Bcl-2, and caspase-3. Cell. PMID 18510930
- Nishijo K et al. (2004) Mutation analysis of the RECQL4 gene in sporadic osteosarcomas. Int J Cancer. PMID 15221963
- Raymond AC et al. (2004) Analysis of human tyrosyl-DNA phosphodiesterase I catalytic residues. J Mol Biol. PMID 15111055
- Carney JP et al. (1998) The hMre11/hRad50 protein complex and Nijmegen breakage syndrome: linkage of double-strand break repair to the cellular DNA damage response. Cell. PMID 9590181
- Kaidi A et al. (2010) Human SIRT6 promotes DNA end resection through CtIP deacetylation. Science. PMID 20829486
- Pampin M et al. (2006) Cross talk between PML and p53 during poliovirus infection: implications for antiviral defense. J Virol. PMID 16912307
- Kim KJ et al. (2008) Determination of three-dimensional structure and residues of the novel tumor suppressor AIMP3/p18 required for the interaction with ATM. J Biol Chem. PMID 18343821
- Stokes MP et al. (2007) Profiling of UV-induced ATM/ATR signaling pathways. Proc Natl Acad Sci U S A. PMID 18077418
- Calzone L et al. (2008) A comprehensive modular map of molecular interactions in RB/E2F pathway. Mol Syst Biol. PMID 18319725
- Wang W et al. (1996) Diversity and specialization of mammalian SWI/SNF complexes. Genes Dev. PMID 8804307
- Yu X et al. (2004) DNA damage-induced cell cycle checkpoint control requires CtIP, a phosphorylation-dependent binding partner of BRCA1 C-terminal domains. Mol Cell Biol. PMID 15485915
- Akhter S et al. (2008) SNM1A acts downstream of ATM to promote the G1 cell cycle checkpoint. Biochem Biophys Res Commun. PMID 18848520
- Huertas P et al. (2009) Human CtIP mediates cell cycle control of DNA end resection and double strand break repair. J Biol Chem. PMID 19202191
- Kim ST et al. (1999) Substrate specificities and identification of putative substrates of ATM kinase family members. J Biol Chem. PMID 10608806
- Sone T et al. (2004) Sem1p is a novel subunit of the 26 S proteasome from Saccharomyces cerevisiae. J Biol Chem. PMID 15117943
- Tavtigian SV et al. (1996) The complete BRCA2 gene and mutations in chromosome 13q-linked kindreds. Nat Genet. PMID 8589730
- Krum SA et al. (2010) BRCA1 Forms a Functional Complex with γ-H2AX as a Late Response to Genotoxic Stress. J Nucleic Acids. PMID 20936109
- Genschel J et al. (2003) Mechanism of 5'-directed excision in human mismatch repair. Mol Cell. PMID 14636568
- Komatsu K et al. (2000) PCNA interacts with hHus1/hRad9 in response to DNA damage and replication inhibition. Oncogene. PMID 11077446
- Escribano-Díaz C et al. (2013) A cell cycle-dependent regulatory circuit composed of 53BP1-RIF1 and BRCA1-CtIP controls DNA repair pathway choice. Mol Cell. PMID 23333306
- Sivasubramaniam S et al. (2008) Cep164 is a mediator protein required for the maintenance of genomic stability through modulation of MDC1, RPA, and CHK1. Genes Dev. PMID 18283122
- Kwak Y et al. (2013) Cyclin-dependent kinase 5 (Cdk5) regulates the function of CLOCK protein by direct phosphorylation. J Biol Chem. PMID 24235147
- Niiya F et al. (2006) Phosphorylation of the cytokinesis regulator ECT2 at G2/M phase stimulates association of the mitotic kinase Plk1 and accumulation of GTP-bound RhoA. Oncogene. PMID 16247472
- Raymond AC et al. (2005) Substrate specificity of tyrosyl-DNA phosphodiesterase I (Tdp1). J Biol Chem. PMID 15811850
- Courey AJ et al. (1988) Analysis of Sp1 in vivo reveals multiple transcriptional domains, including a novel glutamine-rich activation motif. Cell. PMID 3142690
- Oluwagbemiga LA et al. (2012) Seventeen years after BRCA1: what is the BRCA mutation status of the breast cancer patients in Africa? - a systematic review. Springerplus. PMID 23519070
- Danielsen JR et al. (2012) DNA damage-inducible SUMOylation of HERC2 promotes RNF8 binding via a novel SUMO-binding Zinc finger. J Cell Biol. PMID 22508508
- Wijnen J et al. (1997) Hereditary nonpolyposis colorectal cancer families not complying with the Amsterdam criteria show extremely low frequency of mismatch-repair-gene mutations. Am J Hum Genet. PMID 9311737
- Lin SY et al. (2004) Human Claspin works with BRCA1 to both positively and negatively regulate cell proliferation. Proc Natl Acad Sci U S A. PMID 15096610
- Zhang J. (2013) The role of BRCA1 in homologous recombination repair in response to replication stress: significance in tumorigenesis and cancer therapy. Cell Biosci. PMID 23388117
- Garcia-Cruz R et al. (2010) Dynamics of cohesin proteins REC8, STAG3, SMC1 beta and SMC3 are consistent with a role in sister chromatid cohesion during meiosis in human oocytes. Hum Reprod. PMID 20634189
- Kumagai A et al. (2000) Claspin, a novel protein required for the activation of Chk1 during a DNA replication checkpoint response in Xenopus egg extracts. Mol Cell. PMID 11090622
- Yazdi PT et al. (2002) SMC1 is a downstream effector in the ATM/NBS1 branch of the human S-phase checkpoint. Genes Dev. PMID 11877377
- Iwahori S et al. (2008) Identification of phosphorylation sites on transcription factor Sp1 in response to DNA damage and its accumulation at damaged sites. Cell Signal. PMID 18619531
- Wu X et al. (2005) Interaction and colocalization of Rad9/Rad1/Hus1 checkpoint complex with replication protein A in human cells. Oncogene. PMID 15897895
- Chen G et al. (1996) The product of the ATM gene is a 370-kDa nuclear phosphoprotein. J Biol Chem. PMID 8969240
- Auclair Y et al. (2009) ATR kinase as master regulator of nucleotide excision repair during S phase of the cell cycle. Cell Cycle. PMID 19440044
- Bomgarden RD et al. (2004) A novel protein activity mediates DNA binding of an ATR-ATRIP complex. J Biol Chem. PMID 14724280